Organism: Tissierella Yu-01, genome GCF_029537395.1 (Tissierellia); 9 of 15 orthologous groups of one pathway present.

- FabD, Malonyl CoA-acyl carrier protein transacylase (COG0331; EC 2.3.1.39): P3962_RS07035 (WP_277721586.1, 317 aa)
- FabH, 3-oxoacyl-[acyl-carrier-protein] synthase III (COG0332; EC 2.3.1.41;EC 2.3.1.180): P3962_RS05640 (WP_277721327.1, 343 aa), P3962_RS07045 (WP_277721588.1, 335 aa)
- FabG, 3-oxoacyl-[acyl-carrier-protein] reductase (COG1028; EC 1.1.1.100): P3962_RS07030 (WP_277721585.1, 245 aa)
- FabA, 3-hydroxymyristoyl/3-hydroxydecanoyl-[acyl carrier protein] dehydratase (COG0764; EC 4.2.1.59): P3962_RS07050 (WP_277721589.1, 145 aa)
- FabB, 3-oxoacyl-[acyl-carrier-protein] synthase (COG0304; EC 2.3.1.41): P3962_RS07020 (WP_277721583.1, 410 aa)
- PaaJ, Acetyl-CoA acetyltransferase (COG0183; EC 2.3.1.9): P3962_RS05620 (WP_277721324.1, 392 aa)
- FadB, 3-hydroxyacyl-CoA dehydrogenase (COG1250; EC 1.1.1.35): P3962_RS05615 (WP_277721323.1, 282 aa)
- CaiD, Enoyl-CoA hydratase/carnithine racemase (COG1024; EC 4.2.1.17;EC 4.2.1.149): P3962_RS05610 (WP_277721322.1, 259 aa)
- AcpP, Acyl carrier protein (COG0236): P3962_RS04305 (WP_277721081.1, 79 aa), P3962_RS07025 (WP_277721584.1, 76 aa)
Not found in this genome: AccA (COG0825), AccB (COG0511), AccC (COG0439), AccD (COG0777), FabI (COG0623), CaiA (COG1960)

Pathway or system: Fatty acids biosynthesis.
